Pathway: Non-homologous end-joining - Eulemur rufifrons (Bennett's brown lemur)
KEGG pathway eruf03450
Organism: Eulemur rufifrons (Bennett's brown lemur) (Eukaryotes > Animals > Mammals > Primates)
Projected from a reference pathway through KEGG orthologs, so not all of it need apply to this organism.
Only part of this genome's gene assignments is listed here.
Class: Genetic Information Processing > Replication and repair

Genes
- DNTT (138376435): DNA nucleotidylexotransferase [K00977; EC 2.7.7.31]
- POLL (138376009): DNA polymerase lambda [K03512; EC 2.7.7.7, 4.2.99.-]
- FEN1 (138384573): flap endonuclease-1 [K04799; EC 3.1.-.-]
- XRCC6 (138397551): (RefSeq) X-ray repair cross-complementing protein 6 isoform X1 [K10884]
- XRCC4 (138398105): DNA-repair protein XRCC4 [K10886]
- NHEJ1 (138382428): non-homologous end-joining factor 1 [K10980]
